Phenazine biosynthesis - Planococcus faecalis
KEGG pathway pfae00405
Organism: Planococcus faecalis (Prokaryotes > Bacteria > Bacilli > Planococcus)
Projected from a reference pathway through KEGG orthologs, so not all of it need apply to this organism.
Class: Metabolism > Biosynthesis of other secondary metabolites

[Reactions]
  (5S,6S)-6-Amino-5-hydroxycyclohexa-1,3-diene-1-carboxylate <=> (1R,6S)-6-Amino-5-oxocyclohex-2-ene-1-carboxylate (R09707, EC 5.3.3.17). Catalysed by trans-2,3-dihydro-3-hydroxyanthranilate isomerase: AJGP001_04395.
  Chorismate => Anthranilate. Chorismate + L-Glutamine <=> Anthranilate + Pyruvate + L-Glutamate (R00986, EC 4.1.3.27). Catalysed by anthranilate synthase component I: AJGP001_01455; anthranilate synthase component II: AJGP001_01460.
